# Redox homeostasis > ascorbate-based redox regulation

Organism: Arabidopsis thaliana
Source: MapMan bin assignment (PLAZA 5.0)

Redox homeostasis > ascorbate-based redox regulation > ascorbate peroxidase (APX) (8):
- APX5 (ascorbate peroxidase 5)
- TAPX (thylakoidal ascorbate peroxidase)
- SAPX (stromal ascorbate peroxidase)
- APX3 (ascorbate peroxidase 3)
- APX2 (ascorbate peroxidase 2)
- APX1 (ascorbate peroxidase 1)
- TL29 (ascorbate peroxidase 4)
- APX6 (ascorbate peroxidase 6)

Redox homeostasis > ascorbate-based redox regulation > monodehydroascorbate reductase (MDAR) (5):
ATMDAR2, MDAR1, MDAR4, MDAR6, MDHAR

Redox homeostasis > ascorbate-based redox regulation > dehydroascorbate reductase (DHAR) (4):
AT1G19550 DHAR1 DHAR2 DHAR3

Redox homeostasis > ascorbate-based redox regulation > glutathione reductase (GR) (2):
GR, GR1

Redox homeostasis > ascorbate-based redox regulation > cyt-b561 electron shuttle hemoprotein (CYBASC) (4):
ACYB-2, AT1G14730, AT1G26100, CYB-1

Redox homeostasis > ascorbate-based redox regulation > ascorbate metabolism (21):
- ANTR2 (Major facilitator superfamily protein)
- AT3G55590 (Glucose-1-phosphate adenylyltransferase family protein)
- AT4G30570 (Glucose-1-phosphate adenylyltransferase family protein)
- AT4G33670 (NAD(P)-linked oxidoreductase superfamily protein)
- CYT1 (Glucose-1-phosphate adenylyltransferase family protein)
- DIN9 (Mannose-6-phosphate isomerase, type I)
- GLDH (L-galactono-1,4-lactone dehydrogenase)
- GME (GDP-D-mannose 3',5'-epimerase)
- GulLO1 (D-arabinono-1,4-lactone oxidase family protein)
- GulLO2 (D-arabinono-1,4-lactone oxidase family protein)
- GulLO3 (D-arabinono-1,4-lactone oxidase family protein)
- GulLO4 (D-arabinono-1,4-lactone oxidase family protein)
- GulLO5 (D-arabinono-1,4-lactone oxidase family protein)
- GulLO6 (D-arabinono-1,4-lactone oxidase family protein)
- GulLO7 (FAD-dependent oxidoreductase family protein)
- MEE31 (Mannose-6-phosphate isomerase, type I)
- PHT4;1 (phosphate transporter 4;1)
- PMM (phosphomannomutase)
- VTC2 (GDP-L-galactose phosphorylase 1)
- VTC4 (Inositol monophosphatase family protein)
- VTC5 (GDP-L-galactose phosphorylase VITAMIN C DEFECTIVE 5 (VTC5))

Identifier: 10.5
Parent bin: Redox homeostasis
Child terms with annotated genes: Redox homeostasis > ascorbate-based redox regulation > ascorbate peroxidase (APX) (8); Redox homeostasis > ascorbate-based redox regulation > monodehydroascorbate reductase (MDAR) (5); Redox homeostasis > ascorbate-based redox regulation > dehydroascorbate reductase (DHAR) (4); Redox homeostasis > ascorbate-based redox regulation > glutathione reductase (GR) (2); Redox homeostasis > ascorbate-based redox regulation > cyt-b561 electron shuttle hemoprotein (CYBASC) (4); Redox homeostasis > ascorbate-based redox regulation > ascorbate metabolism (21)
